# Flagellar assembly - Streptomyces phaeoluteigriseus
KEGG pathway sphw02040
Organism: Streptomyces phaeoluteigriseus (Prokaryotes > Bacteria > Actinomycetota > Streptomyces)
Derived from the reference map by orthology, which does not show that the pathway is active here.
Class: Cellular Processes > Cell motility

Genes
- NFX46_33195: RNA polymerase sigma factor [K03086]
- NFX46_08960: RNA polymerase sigma factor [K03086]
- whiG (NFX46_08025): RNA polymerase sigma factor WhiG [K02405]
